A KEGG organism pathway
Organism: Brevundimonas vancanneytii (Prokaryotes > Bacteria > Alphaproteobacteria > Brevundimonas)
The steps and any description are KEGG's general ones. This genome's genes are matched to them by orthology.

## Reactions
- trans-Cinnamate => cis-3-(3-Carboxyethenyl)-3,5-cyclohexadiene-1,2-diol. trans-Cinnamate + Oxygen + NADH + H+ <=> cis-3-(3-Carboxyethenyl)-3,5-cyclohexadiene-1,2-diol + NAD+ (R06783, EC 1.14.12.19). Catalysed by 3-phenylpropionate/trans-cinnamate dioxygenase ferredoxin reductase component: thcD_1 (NCTC9239_00360), thcD_2 (NCTC9239_01537).
- 2-(1,2-Epoxy-1,2-dihydrophenyl)acetyl-CoA <=> 2-Oxepin-2(3H)-ylideneacetyl-CoA (R09837, EC 5.3.3.18). Catalysed by 2-(1,2-epoxy-1,2-dihydrophenyl)acetyl-CoA isomerase: fcbB2 (NCTC9239_02344).
- 3-Oxo-5,6-dehydrosuberyl-CoA => 5-Carboxy-2-pentenoyl-CoA. 3-Oxo-5,6-dehydrosuberyl-CoA + CoA <=> 5-Carboxy-2-pentenoyl-CoA + Acetyl-CoA (R09839, EC 2.3.1.223). Catalysed by 2-(1,2-epoxy-1,2-dihydrophenyl)acetyl-CoA isomerase: fcbB2.
- (3S)-3-Hydroxyadipyl-CoA => 3-Oxoadipyl-CoA. (3S)-3-Hydroxyadipyl-CoA + NAD+ <=> 3-Oxoadipyl-CoA + NADH + H+ (R06941, EC 1.1.1.157). Catalysed by 3-hydroxybutyryl-CoA dehydrogenase: paaH (NCTC9239_02589), fadB2 (NCTC9239_03090).
- Phenylpropanoate => cis-3-(Carboxy-ethyl)-3,5-cyclo-hexadiene-1,2-diol. Phenylpropanoate + Oxygen + NADH + H+ <=> cis-3-(Carboxy-ethyl)-3,5-cyclo-hexadiene-1,2-diol + NAD+ (R06782, EC 1.14.12.19). Catalysed by 3-phenylpropionate/trans-cinnamate dioxygenase ferredoxin reductase component: thcD_1, thcD_2.
- Phenylpyruvate <=> L-Phenylalanine. L-Phenylalanine + 2-Oxoglutarate <=> Phenylpyruvate + L-Glutamate (R00694, EC 2.6.1.1, 2.6.1.9). Catalysed by aspartate aminotransferase: NCTC9239_01818; histidinol-phosphate aminotransferase: hisC2 (NCTC9239_00241).
- D-Phenylalanine => Phenylpyruvate. D-Phenylalanine + H2O + Quinone <=> Phenylpyruvate + Ammonia + Hydroquinone (R01374, EC 1.4.5.1). Catalysed by D-amino-acid dehydrogenase: soxB (NCTC9239_00506).
- Phenylpyruvate => 2-Hydroxyphenylacetate. Phenylpyruvate + Oxygen <=> 2-Hydroxyphenylacetate + CO2 (R01372, EC 1.13.11.27). Catalysed by 4-hydroxyphenylpyruvate dioxygenase: lly (NCTC9239_02914).
- D-Phenylalanine <=> Phenylpyruvate. D-Phenylalanine + 2-Oxoglutarate <=> Phenylpyruvate + D-Glutamate (R01582, EC 2.6.1.21). Catalysed by D-alanine transaminase: dat (NCTC9239_01627).
- L-Phenylalanine => L-Tyrosine. Tetrahydrobiopterin + L-Phenylalanine + Oxygen <=> Dihydrobiopterin + L-Tyrosine + H2O (R01795, EC 1.14.16.1). Catalysed by phenylalanine-4-hydroxylase: phhA (NCTC9239_01099).

The pathway described above: Phenylalanine metabolism - Brevundimonas vancanneytii
KEGG pathway bvy00360
Class: Metabolism > Amino acid metabolism
